Pathway: Ascorbate and aldarate metabolism - Molothrus ater (brown-headed cowbird)
KEGG pathway mate00053
Organism: Molothrus ater (brown-headed cowbird) (Eukaryotes > Animals > Birds > Passeriformes)
Derived from the reference map by orthology, which does not show that the pathway is active here.
Only part of this genome's gene assignments is listed here.
Class: Metabolism > Carbohydrate metabolism

## Ascorbate biosynthesis, animals, glucose-1P => ascorbate (module M00129, partly present)
(1) D-Glucose 1-phosphate => UDP-glucose. UTP + D-Glucose 1-phosphate <=> Diphosphate + UDP-glucose (R00289, EC 2.7.7.9). Catalysed by UTP--glucose-1-phosphate uridylyltransferase: UGP2 (118685321).
(2) UDP-glucose => UDP-glucuronate. UDP-glucose + H2O + 2 NAD+ <=> UDP-glucuronate + 2 NADH + 2 H+ (R00286, EC 1.1.1.22). Catalysed by UDPglucose 6-dehydrogenase: UGDH (118686684).
(3) UDP-glucuronate <=> beta-D-Glucuronoside. UDP-glucuronate + ROH <=> UDP + beta-D-Glucuronoside (R01383, EC 2.4.1.17). Catalysed by glucuronosyltransferase: 118686235.
(4) beta-D-Glucuronoside => D-Glucuronate. H2O + beta-D-Glucuronoside <=> D-Glucuronate + Alcohol (R01478, EC 3.2.1.31). Catalysed by beta-glucuronidase: GUSB (118694045); klotho: KL (118685216).
(5) D-Glucuronate <=> L-Gulonate. L-Gulonate + NADP+ <=> D-Glucuronate + NADPH + H+ (R01481, EC 1.1.1.2). Catalysed by alcohol dehydrogenase (NADP+): AKR1A1 (118689567).
(6) L-Gulonate <=> L-Gulono-1,4-lactone. Reaction R02933.
(7) L-Gulono-1,4-lactone => Ascorbate. Reaction R03184 then R00647 or R10053.

## Further reactions
UDP-glucuronate => D-Glucuronate. UDP-glucuronate + H2O <=> UDP + D-Glucuronate (R08615, EC 2.4.1.17). Catalysed by glucuronosyltransferase: 118686235.
D-Glucuronolactone <=> D-Glucarate. D-Glucuronolactone + NAD+ + 2 H2O <=> D-Glucarate + NADH + H+ (R02957, EC 1.2.1.3). Catalysed by aldehyde dehydrogenase family 9 member A1: ALDH9A1 (118689377); aldehyde dehydrogenase family 7 member A1: ALDH7A1 (118699502).
